Target: Acsbg2
Organism: Rattus norvegicus (translated from human by orthology)
Evidence: text mining, prediction, high-throughput screens or automatic expansion of pathway diagrams; not curated as such by hand
Identifier: A1L1K7
Protein name: Long-chain-fatty-acid--CoA ligase ACSBG2

Text-mined or predicted regulation:
Transcription factors without a cited paper, each regulates transcription of Acsbg2: A0A8I5ZMQ8, Egr1, Ets1, Foxa1, Foxp1, Mitf, Tfap2c [PAZAR, DoRothEA confidence D]; Myc [ENCODE-proximal]; Setdb1, Zc3h8 [ReMap, DoRothEA confidence D]